Ubiquinone biosynthesis in Dictyostelium discoideum

Class: Cofactor biosynthesis. Proteins placed by automatic annotation (unreviewed entries).

Other members. Genes: DDB_G0289897 (Q54GW1), DDB_G0289895 (Q54GW2), DDB_G0286673 (Q54LE9), DDB_G0286177 (Q54M65)
